Organism: Oryza sativa ssp. indica
Source: MapMan bin assignment (PLAZA 5.0)

Genes assigned to this bin (1):
- OsR498G0204969600.01

MapMan bin: RNA processing > RNA surveillance > mRNA deadenylation-dependent decay > mRNA decapping complex > hydrolase component DCP2
Identifier: 16.4.2.2.2
Parent bin: RNA processing > RNA surveillance > mRNA deadenylation-dependent decay > mRNA decapping complex
